Clusters of the STRING functional association network
Organism: Panicum hallii var. hallii

Mixed, incl. Fasciclin domain, and Domain of unknown function (DUF4371): GQ55_9G469800, GQ55_8G003200, GQ55_5G267400, GQ55_3G102600, GQ55_1G225800, GQ55_1G222600, GQ55_1G396100
Arogenate dehydratase activity, and Prephenate dehydrogenase: GQ55_9G515600, GQ55_8G203400, GQ55_7G129500, GQ55_4G018700, GQ55_4G018900, GQ55_4G120300, GQ55_3G259000, GQ55_2G122000, GQ55_2G375900, GQ55_2G486800, GQ55_1G149200, GQ55_1G306700
Prephenate dehydrogenase, and Phenylalanine biosynthesis: GQ55_7G129500, GQ55_4G018700, GQ55_4G120300, GQ55_3G259000, GQ55_2G486800
Tryptophan biosynthetic process: GQ55_9G024800, GQ55_9G049700, GQ55_9G049900, GQ55_9G108900, GQ55_9G532300, GQ55_9G633400, GQ55_7G171300, GQ55_7G175200, GQ55_6G026400, GQ55_4G026300, GQ55_4G077800, GQ55_4G143300, GQ55_4G351400, GQ55_2G048600, GQ55_2G098600, GQ55_2G148800, GQ55_2G232000, GQ55_1G025500, GQ55_1G110000, GQ55_1G278200
Tryptophan biosynthetic process: GQ55_9G049900, GQ55_9G108900, GQ55_9G532300, GQ55_9G633400, GQ55_7G175200, GQ55_6G026400, GQ55_4G026300, GQ55_4G351400, GQ55_2G048600, GQ55_2G098600, GQ55_1G110000
Anthranilate synthase complex, and Phosphoribosylanthranilate isomerase activity: GQ55_9G108900, GQ55_9G532300, GQ55_9G633400, GQ55_7G175200, GQ55_1G110000
Mixed, incl. GMP synthase activity, and Menaquinone metabolic process: GQ55_7G171300, GQ55_4G143300, GQ55_2G232000, GQ55_1G025500, GQ55_1G278200
Isoleucine metabolic process, and Branched-chain-amino-acid aminotransferase-like, N-terminal: GQ55_9G076000, GQ55_9G112900, GQ55_9G409000, GQ55_9G469700, GQ55_9G554800, GQ55_9G649400, GQ55_8G016900, GQ55_8G025700, GQ55_8G064500, GQ55_7G240700, GQ55_7G243000, GQ55_6G290800, GQ55_5G031900, GQ55_5G535200, GQ55_5G542800, GQ55_3G016100, GQ55_3G325800, GQ55_3G416900, GQ55_2G098300, GQ55_2G204000, GQ55_2G377800, GQ55_1G236800, GQ55_1G293700, GQ55_1G450700
Isoleucine metabolic process, and L-valine transaminase activity: GQ55_9G076000, GQ55_9G112900, GQ55_9G409000, GQ55_9G554800, GQ55_9G649400, GQ55_8G016900, GQ55_8G025700, GQ55_8G064500, GQ55_7G240700, GQ55_7G243000, GQ55_6G290800, GQ55_5G031900, GQ55_5G535200, GQ55_3G016100, GQ55_2G098300, GQ55_2G204000, GQ55_1G236800, GQ55_1G293700, GQ55_1G450700
Valine, leucine and isoleucine biosynthesis: GQ55_9G112900, GQ55_9G554800, GQ55_9G649400, GQ55_8G025700, GQ55_8G064500, GQ55_7G240700, GQ55_7G243000, GQ55_6G290800, GQ55_5G535200, GQ55_1G236800, GQ55_1G293700
Acetolactate synthase activity, and Threonine catabolism: GQ55_9G112900, GQ55_8G064500, GQ55_7G240700, GQ55_5G535200, GQ55_1G236800, GQ55_1G293700
L-valine transaminase activity, and 2-isopropylmalate synthase activity: GQ55_9G554800, GQ55_9G649400, GQ55_8G025700, GQ55_7G243000, GQ55_6G290800
Aspartate kinase activity, and Semialdehyde dehydrogenase, NAD-binding: GQ55_9G076000, GQ55_8G016900, GQ55_5G031900, GQ55_3G016100, GQ55_2G098300, GQ55_2G204000, GQ55_1G450700
Histidine metabolic process: GQ55_9G060100, GQ55_9G537600, GQ55_9G624700, GQ55_7G284200, GQ55_5G413600, GQ55_3G047000, GQ55_3G278100, GQ55_2G298800, GQ55_2G375500, GQ55_1G359400
Histidine biosynthesis, and Histidine metabolic process: GQ55_9G537600, GQ55_7G284200, GQ55_5G413600, GQ55_3G278100, GQ55_1G359400
Mixed, incl. Glutamine family amino acid biosynthetic process, and Glutamine family amino acid catabolic process: GQ55_9G053200, GQ55_9G113100, GQ55_9G117200, GQ55_9G107400, GQ55_9G149500, GQ55_9G159900, GQ55_9G226400, GQ55_9G428800, GQ55_9G483900, GQ55_9G503500, GQ55_9G503400, GQ55_9G521400, GQ55_9G549500, GQ55_9G559600, GQ55_9G585800, GQ55_8G020300, GQ55_7G017100, GQ55_7G157800, GQ55_7G158800, GQ55_7G236300, GQ55_7G231800, GQ55_7G315400, GQ55_6G089500, GQ55_6G221300, GQ55_6G250800, GQ55_5G092200, GQ55_5G120400, GQ55_5G204000, GQ55_5G273800, GQ55_5G278500, GQ55_5G478800, GQ55_5G531200, GQ55_4G297800, GQ55_3G061600, GQ55_3G099600, GQ55_3G177100, GQ55_3G189200, GQ55_3G231900, GQ55_3G246100, GQ55_3G446800, GQ55_2G269100, GQ55_2G341100, GQ55_2G359000, GQ55_2G363200, GQ55_2G415700, GQ55_2G462300, GQ55_1G014700, GQ55_1G121100, GQ55_1G256300, GQ55_1G312400, GQ55_1G312300, GQ55_1G326000, GQ55_1G347600, GQ55_1G356400, GQ55_1G358600, GQ55_1G380900, GQ55_1G385200, GQ55_1G414800
Mixed, incl. Glutamate metabolic process, and Glutamate and glutamine metabolism: GQ55_9G053200, GQ55_9G107400, GQ55_9G226400, GQ55_9G483900, GQ55_9G549500, GQ55_9G559600, GQ55_9G585800, GQ55_7G157800, GQ55_7G158800, GQ55_7G231800, GQ55_7G315400, GQ55_6G221300, GQ55_5G092200, GQ55_5G120400, GQ55_5G204000, GQ55_5G278500, GQ55_5G478800, GQ55_5G531200, GQ55_3G177100, GQ55_3G189200, GQ55_3G231900, GQ55_3G246100, GQ55_2G269100, GQ55_2G363200, GQ55_2G462300, GQ55_1G014700, GQ55_1G121100, GQ55_1G256300, GQ55_1G312400, GQ55_1G312300, GQ55_1G380900, GQ55_1G385200, GQ55_1G414800
Glutamate metabolic process, and Glutamine biosynthetic process: GQ55_9G053200, GQ55_9G107400, GQ55_9G226400, GQ55_9G549500, GQ55_9G559600, GQ55_7G157800, GQ55_7G158800, GQ55_7G231800, GQ55_7G315400, GQ55_6G221300, GQ55_5G120400, GQ55_5G204000, GQ55_5G278500, GQ55_5G478800, GQ55_3G177100, GQ55_2G462300, GQ55_1G014700, GQ55_1G121100, GQ55_1G312400, GQ55_1G312300, GQ55_1G380900
Oxidoreductase activity, acting on the CH-NH2 group of donors, NAD or NADP as acceptor, and Ammonia ligase activity: GQ55_9G053200, GQ55_7G231800, GQ55_7G315400, GQ55_5G120400, GQ55_5G204000, GQ55_5G278500, GQ55_3G177100, GQ55_2G462300, GQ55_1G121100, GQ55_1G380900
Oxidoreductase activity, acting on the CH-NH2 group of donors, NAD or NADP as acceptor: GQ55_9G053200, GQ55_5G204000, GQ55_5G278500, GQ55_2G462300, GQ55_1G121100
Glutamate decarboxylase activity, and Gamma-glutamyltranspeptidase: GQ55_9G107400, GQ55_9G549500, GQ55_9G559600, GQ55_6G221300, GQ55_5G478800
Mixed, incl. Proline metabolic process, and Alanine-glyoxylate transaminase activity: GQ55_9G483900, GQ55_9G585800, GQ55_5G092200, GQ55_5G531200, GQ55_3G189200, GQ55_3G231900, GQ55_3G246100, GQ55_2G269100, GQ55_2G363200, GQ55_1G256300, GQ55_1G385200, GQ55_1G414800
L-proline biosynthetic process, and Degradation of GABA: GQ55_5G092200, GQ55_5G531200, GQ55_3G189200, GQ55_3G246100, GQ55_1G256300
Mixed, incl. Alanine-glyoxylate transaminase activity, and Aldehyde dehydrogenase family 7 member A1-like: GQ55_9G483900, GQ55_3G231900, GQ55_2G269100, GQ55_2G363200, GQ55_1G385200, GQ55_1G414800
Arginine biosynthetic process, and Aminoacylase activity: GQ55_9G149500, GQ55_9G159900, GQ55_9G428800, GQ55_9G503500, GQ55_9G503400, GQ55_9G521400, GQ55_7G017100, GQ55_7G236300, GQ55_6G089500, GQ55_6G250800, GQ55_5G273800, GQ55_4G297800, GQ55_3G061600, GQ55_3G099600, GQ55_2G341100, GQ55_2G359000, GQ55_2G415700, GQ55_1G326000, GQ55_1G347600, GQ55_1G356400, GQ55_1G358600
Arginine biosynthetic process: GQ55_9G159900, GQ55_9G503400, GQ55_9G521400, GQ55_7G236300, GQ55_6G089500, GQ55_5G273800, GQ55_3G061600, GQ55_3G099600, GQ55_1G326000, GQ55_1G356400, GQ55_1G358600
Arginine biosynthetic process: GQ55_9G159900, GQ55_9G503400, GQ55_9G521400, GQ55_7G236300, GQ55_3G099600, GQ55_1G326000
Aspartate/ornithine carbamoyltransferase, and Carbamoyl-phosphate synthase (glutamine-hydrolyzing) activity: GQ55_6G089500, GQ55_5G273800, GQ55_3G061600, GQ55_1G356400, GQ55_1G358600
Mixed, incl. Aminoacylase activity, and Urea cycle: GQ55_9G149500, GQ55_7G017100, GQ55_6G250800, GQ55_4G297800, GQ55_2G341100, GQ55_1G347600
Mixed, incl. LL-diaminopimelate aminotransferase/aminotransferase ALD1, and Asparaginase: GQ55_9G009800, GQ55_9G167500, GQ55_9G167400, GQ55_9G507700, GQ55_9G512400, GQ55_9G578800, PURA-2, GQ55_7G310000, GQ55_4G295500, GQ55_3G440300, GQ55_3G459100, GQ55_2G434100
Asparagine biosynthesis, and Adenylosuccinate synthetase: GQ55_9G009800, GQ55_9G512400, PURA-2, GQ55_7G310000, GQ55_4G295500
LL-diaminopimelate aminotransferase/aminotransferase ALD1, and Amino-acid racemase activity: GQ55_9G507700, GQ55_9G578800, GQ55_3G440300, GQ55_3G459100, GQ55_2G434100
Gamma-aminobutyric acid metabolic process, and 3-hydroxyisobutyrate dehydrogenase-related: GQ55_7G282100, GQ55_6G064400, GQ55_5G272000, GQ55_1G053200, GQ55_1G267100
Sulfur amino acid metabolic process, and S-adenosylmethionine metabolic process: GQ55_9G035500, GQ55_9G068700, GQ55_9G098200, GQ55_9G142800, GQ55_9G183200, GQ55_9G207100, GQ55_9G240400, GQ55_9G240300, GQ55_9G308700, GQ55_9G308300, GQ55_9G461300, GQ55_9G561000, GQ55_9G563800, GQ55_9G578000, GQ55_9G605700, GQ55_9G624900, GQ55_8G116300, GQ55_8G144300, GQ55_8G144800, GQ55_7G060000, GQ55_7G095800, GQ55_7G139400, GQ55_7G325400, GQ55_6G014900, GQ55_6G082300, GQ55_6G239800, GQ55_6G292800, GQ55_5G043100, GQ55_5G116700, GQ55_5G178100, GQ55_5G245700, GQ55_5G385900, GQ55_5G401900, GQ55_5G403300, GQ55_5G403400, GQ55_5G420100, GQ55_5G442300, GQ55_5G440800, GQ55_5G499900, GQ55_5G538200, GQ55_4G307800, GQ55_4G320800, GQ55_4G337300, GQ55_4G337500, GQ55_4G337400, GQ55_4G364300, GQ55_3G099500, GQ55_3G103700, GQ55_3G191500, GQ55_3G466200, GQ55_3G477300, GQ55_3G478100, GQ55_2G277300, GQ55_2G353500, GQ55_1G089400, GQ55_1G146300, GQ55_1G146400, GQ55_1G233800, GQ55_1G345400, GQ55_1G420800
Cysteine metabolic process, and S-adenosylmethionine metabolic process: GQ55_9G035500, GQ55_9G068700, GQ55_9G098200, GQ55_9G142800, GQ55_9G183200, GQ55_9G207100, GQ55_9G308700, GQ55_9G308300, GQ55_9G461300, GQ55_9G561000, GQ55_9G563800, GQ55_9G578000, GQ55_9G624900, GQ55_7G060000, GQ55_7G139400, GQ55_6G014900, GQ55_6G082300, GQ55_6G292800, GQ55_5G043100, GQ55_5G116700, GQ55_5G178100, GQ55_5G385900, GQ55_5G401900, GQ55_5G403300, GQ55_5G403400, GQ55_5G420100, GQ55_5G440800, GQ55_4G307800, GQ55_4G320800, GQ55_4G337300, GQ55_4G337500, GQ55_4G337400, GQ55_3G099500, GQ55_3G103700, GQ55_3G191500, GQ55_3G466200, GQ55_3G477300, GQ55_3G478100, GQ55_2G353500, GQ55_1G089400, GQ55_1G233800, GQ55_1G420800
Sulfur amino acid biosynthetic process, and S-adenosylmethionine synthetase: GQ55_9G035500, GQ55_9G068700, GQ55_9G098200, GQ55_9G142800, GQ55_9G183200, GQ55_9G207100, GQ55_9G308700, GQ55_9G308300, GQ55_9G461300, GQ55_9G561000, GQ55_9G563800, GQ55_9G578000, GQ55_9G624900, GQ55_7G060000, GQ55_7G139400, GQ55_6G014900, GQ55_6G082300, GQ55_5G043100, GQ55_5G116700, GQ55_5G178100, GQ55_5G385900, GQ55_5G401900, GQ55_4G320800, GQ55_4G337300, GQ55_4G337500, GQ55_4G337400, GQ55_3G103700, GQ55_3G191500, GQ55_3G466200, GQ55_3G477300, GQ55_3G478100, GQ55_2G353500
Mixed, incl. Cysteine formation from homocysteine, and S-adenosylmethionine synthetase: GQ55_9G035500, GQ55_9G068700, GQ55_9G098200, GQ55_9G142800, GQ55_9G183200, GQ55_9G207100, GQ55_9G308300, GQ55_9G461300, GQ55_9G561000, GQ55_9G563800, GQ55_7G139400, GQ55_6G014900, GQ55_6G082300, GQ55_5G043100, GQ55_5G385900, GQ55_5G401900, GQ55_4G320800, GQ55_4G337300, GQ55_4G337500, GQ55_4G337400, GQ55_3G103700, GQ55_3G466200, GQ55_3G477300, GQ55_3G478100, GQ55_2G353500
Methionine metabolic process, and S-adenosylmethionine synthetase: GQ55_9G035500, GQ55_9G068700, GQ55_9G098200, GQ55_9G142800, GQ55_9G183200, GQ55_9G207100, GQ55_9G308300, GQ55_9G461300, GQ55_9G561000, GQ55_9G563800, GQ55_6G014900, GQ55_5G385900, GQ55_5G401900, GQ55_4G320800, GQ55_4G337300, GQ55_3G103700, GQ55_3G466200, GQ55_3G477300, GQ55_3G478100
S-adenosylmethionine synthetase, and S-methyltransferase activity: GQ55_9G035500, GQ55_9G068700, GQ55_9G098200, GQ55_9G142800, GQ55_9G183200, GQ55_9G561000, GQ55_5G385900, GQ55_5G401900, GQ55_3G103700, GQ55_3G466200, GQ55_3G477300
S-methyltransferase activity, and FAD-linked oxidoreductase-like: GQ55_9G035500, GQ55_9G183200, GQ55_9G561000, GQ55_5G401900, GQ55_3G477300
